Quorum sensing - Frateuria aurantia
KEGG pathway fau02024
Organism: Frateuria aurantia (Prokaryotes > Bacteria > other Gammaproteobacteria > Frateuria)
Genes are placed on KEGG's reference pathway by orthology. The organism may not use every step.
Class: Cellular Processes > Cellular community - prokaryotes

Quorum sensing (QS) is a regulatory system that allows bacteria to share information about cell density and adjust gene expression accordingly. All QS bacteria produce and release chemical signal molecules called autoinducers (AIs) that increase in concentration as a function of cell density. The most commonly studied AIs belong to one of the following three categories: acylated homoserine lactones, also referred to as AI-1, used by Gram-negative bacteria; peptide signals, used by Gram-positive bacteria; and AI-2, used by both Gram-negative and Gram-positive bacteria. QS can be divided into at least 4 steps: production of AIs by the bacterial cell; release of AIs, either actively or passively, into the surrounding environment; recognition of AIs by specific receptors; and leading to changes in gene regulation once they exceed a threshold concentration. The processes controlled by QS include virulence, competence, conjugation, antibiotic production, motility, sporulation, and biofilm formation.

[Interactions and regulation (reference wiring, genes placed by orthology)]
* Fraau_2709 [qseC] activates Fraau_2708 [qseB] by phosphorylation.
* Fraau_2708 [qseB] represses expression of Fraau_1336 [fusR].
* Fraau_0282 [crp] induces expression of Fraau_0926 [zur]/Fraau_1940 [zur].

[Genes]
* Fraau_1168: RNA chaperone Hfq [K03666]
* Fraau_2666: anthranilate synthase component I [K01657; EC 4.1.3.27]
* Fraau_2176: glutamine amidotransferase of anthranilate synthase or aminodeoxychorismate synthase [K01658; EC 4.1.3.27]
* Fraau_0340: putative glycosyltransferase [K12990; EC 2.4.1.-]
* Fraau_1577: putative glycosyltransferase [K12990; EC 2.4.1.-]
* Fraau_1578: L-rhamnosyltransferase [K12990; EC 2.4.1.-]
* Fraau_0550: phospho-2-dehydro-3-deoxyheptonate aldolase [K01626; EC 2.5.1.54]
* Fraau_0685: 3-deoxy-7-phosphoheptulonate synthase, class II [K01626; EC 2.5.1.54]
* Fraau_2709: signal transduction histidine kinase [K07645; EC 2.7.13.3]
* Fraau_2708: response regulator with CheY-like receiver domain and winged-helix DNA-binding domain [K07666]
* Fraau_1336: response regulator containing a CheY-like receiver domain and an HTH DNA-binding domain [K20264]
* Fraau_2434: acyl-CoA synthetase (AMP-forming)/AMP-acid ligase II [K01897; EC 6.2.1.3]
* Fraau_0282: cAMP-binding protein [K10914]
* Fraau_0926: Fe2+/Zn2+ uptake regulation protein [K09823]
* Fraau_1940: Fe2+/Zn2+ uptake regulation protein [K09823]
* Fraau_0448: riboflavin biosynthesis protein RibD [K11752; EC 3.5.4.26, 1.1.1.193]
* Fraau_0307: efflux transporter, outer membrane factor lipoprotein, NodT family [K18139]
* Fraau_0324: efflux transporter, outer membrane factor lipoprotein, NodT family [K18139]
* Fraau_0781: efflux transporter, outer membrane factor lipoprotein, NodT family [K18139]
* Fraau_3185: efflux transporter, outer membrane factor lipoprotein, NodT family [K18139]
* Fraau_3247: efflux transporter, outer membrane factor lipoprotein, NodT family [K18139]
* Fraau_0222: ABC-type dipeptide transport system, periplasmic component [K02035]
* Fraau_0223: ABC-type dipeptide/oligopeptide/nickel transport system, permease component [K02033]
* Fraau_0224: ABC-type dipeptide/oligopeptide/nickel transport system, permease component [K02034]
* Fraau_0225: ATPase component of various ABC-type transport systems with duplicated ATPase domain [K02031]
* Fraau_3287: preprotein translocase subunit YidC [K03217]
* Fraau_0640: preprotein translocase, SecE subunit [K03073]
* Fraau_1990: protein translocase, SecG subunit [K03075]
* Fraau_0678: preprotein translocase, SecY subunit [K03076]
* Fraau_0935: preprotein translocase, YajC subunit [K03210]
* Fraau_0380: preprotein translocase, SecA subunit [K03070; EC 7.4.2.8]
* Fraau_0264: signal recognition particle-docking protein FtsY [K03110]
* Fraau_3161: protein-export chaperone SecB [K03071]
* Fraau_2156: signal recognition particle protein [K03106; EC 3.6.5.4]
* Fraau_3176: phospholipase C, phosphocholine-specific [K01114; EC 3.1.4.3]
